# Cell cycle organisation > DNA replication > preinitiation > MCM replicative DNA helicase complex > component MCM2

Organism: Triticum turgidum
Source: MapMan bin assignment (PLAZA 5.0)

Genes assigned to this bin (2):
- TRITD1Av1G166850
- TRITD1Bv1G152670

Identifier: 13.2.1.2.1
Parent bin: Cell cycle organisation > DNA replication > preinitiation > MCM replicative DNA helicase complex
